IMP biosynthesis via de novo pathway in Blastomyces gilchristii SLH14081

Class: Purine metabolism. Proteins placed by automatic annotation (unreviewed entries).

Sub-pathway: 5-amino-1-(5-phospho-D-ribosyl)imidazole from N(2)-formyl-N(1)-(5-phospho-D-ribosyl)glycinamide
Step 1 of 2: phosphoribosylformylglycinamidine synthase (EC 6.3.5.3). Genes: BDBG_01461 (A0A179UD73)
  N(2)-formyl-N(1)-(5-phospho-beta-D-ribosyl)glycinamide + L-glutamine + ATP + H2O = 2-formamido-N(1)-(5-O-phospho-beta-D-ribosyl)acetamidine + L-glutamate + ADP + phosphate + H(+) [RHEA:17129]
Step 2 of 2: phosphoribosylformylglycinamidine cyclo-ligase (EC 6.3.3.1); phosphoribosylamine--glycine ligase (EC 6.3.4.13). Genes: BDBG_07763 (A0A179UX83)
  2-formamido-N(1)-(5-O-phospho-beta-D-ribosyl)acetamidine + ATP = 5-amino-1-(5-phospho-beta-D-ribosyl)imidazole + ADP + phosphate + H(+) [RHEA:23032]
  5-phospho-beta-D-ribosylamine + glycine + ATP = N(1)-(5-phospho-beta-D-ribosyl)glycinamide + ADP + phosphate + H(+) [RHEA:17453]

Sub-pathway: 5-amino-1-(5-phospho-D-ribosyl)imidazole-4-carboxylate from 5-amino-1-(5-phospho-D-ribosyl)imidazole (carboxylase route)
Step 1 of 1: phosphoribosylaminoimidazole carboxylase (EC 4.1.1.21). Genes: BDBG_05577 (A0A179UPW7)
  5-amino-1-(5-phospho-D-ribosyl)imidazole-4-carboxylate + H(+) = 5-amino-1-(5-phospho-beta-D-ribosyl)imidazole + CO2 [RHEA:10792]

Sub-pathway: 5-amino-1-(5-phospho-D-ribosyl)imidazole-4-carboxamide from 5-amino-1-(5-phospho-D-ribosyl)imidazole-4-carboxylate
Step 2 of 2: adenylosuccinate lyase (EC 4.3.2.2). Genes: BDBG_03633 (A0A179UHS3)
  (2S)-2-[5-amino-1-(5-phospho-beta-D-ribosyl)imidazole-4-carboxamido]succinate = 5-amino-1-(5-phospho-beta-D-ribosyl)imidazole-4-carboxamide + fumarate [RHEA:23920]
  N(6)-(1,2-dicarboxyethyl)-AMP = fumarate + AMP [RHEA:16853]

Not placed at a step:
Other members. Genes: BDBG_01838 (A0A179UBR0), BDBG_05322 (A0A179UP10), BDBG_06653 (A0A179USW4)
